Glycolate biosynthesis in Salinarimonas soli

Class: Organic acid metabolism. Proteins placed by automatic annotation (unreviewed entries).

Sub-pathway: glycolate from 2-phosphoglycolate
Step 1 of 1: phosphoglycolate phosphatase (EC 3.1.3.18). Genes: gph (F0L46_12275, A0A5B2VEJ7), gph (F0L46_10760, A0A5B2VH12)
  2-phosphoglycolate + H2O = glycolate + phosphate [RHEA:14369]
